Organism: Triticum aestivum
Source: MapMan bin assignment (PLAZA 5.0)

Genes assigned to this bin (3):
- LOC123132596 (bifunctional dethiobiotin synthetase/7,8-diamino-pelargonic acid aminotransferase, mitochondrial)
- LOC123136715 (bifunctional dethiobiotin synthetase/7,8-diamino-pelargonic acid aminotransferase, mitochondrial)
- LOC123144196 (bifunctional dethiobiotin synthetase/7,8-diamino-pelargonic acid aminotransferase, mitochondrial)

MapMan bin: Coenzyme metabolism > biotin biosynthesis > bifunctional diaminopelargonic acid (DAPA) aminotransferase and dethiobiotin synthetase
Identifier: 7.6.2
Parent bin: Coenzyme metabolism > biotin biosynthesis
